# Cellular respiration > oxidative phosphorylation > NADH dehydrogenase complex > non-core modules > component NduFS4

Organism: Zoysia japonica ssp. nagirizaki
Source: MapMan bin assignment (PLAZA 5.0)

Genes assigned to this bin (1):
- Zjn_sc00044.1.g00270.1.sm.mkhc

Identifier: 2.4.1.4.3
Parent bin: Cellular respiration > oxidative phosphorylation > NADH dehydrogenase complex > non-core modules
